A KEGG organism pathway
Organism: Pseudomonas antarctica (Prokaryotes > Bacteria > other Gammaproteobacteria > Pseudomonas)
Genes are placed on KEGG's reference pathway by orthology. The organism may not use every step.

Reaction sequence 1:
(1) Pimeloyl-[acyl-carrier protein] => 8-Amino-7-oxononanoate. Pimeloyl-[acyl-carrier protein] + L-Alanine <=> 8-Amino-7-oxononanoate + Acyl-carrier protein + CO2 (R10124, EC 2.3.1.47). Catalysed by 8-amino-7-oxononanoate synthase: A7J50_5346.
(2) New starting compound: Pimeloyl-CoA => 8-Amino-7-oxononanoate. Pimeloyl-CoA + L-Alanine <=> 8-Amino-7-oxononanoate + CoA + CO2 (R03210, EC 2.3.1.47). Catalysed by 8-amino-7-oxononanoate synthase: A7J50_5346.
(3) 8-Amino-7-oxononanoate => 7,8-Diaminononanoate. S-Adenosyl-L-methionine + 8-Amino-7-oxononanoate <=> S-Adenosyl-4-methylthio-2-oxobutanoate + 7,8-Diaminononanoate (R03231, EC 2.6.1.62). Catalysed by adenosylmethionine---8-amino-7-oxononanoate aminotransferase: A7J50_5455.
(4) 7,8-Diaminononanoate => Dethiobiotin. ATP + 7,8-Diaminononanoate + CO2 <=> ADP + Orthophosphate + Dethiobiotin (R03182, EC 6.3.3.3). Catalysed by dethiobiotin synthetase: A7J50_5343.
(5) Dethiobiotin => Biotin. Dethiobiotin + Sulfur donor + 2 S-Adenosyl-L-methionine + 2 e- + 2 H+ <=> Biotin + 2 L-Methionine + 2 5'-Deoxyadenosine (R01078, EC 2.8.1.6). Catalysed by biotin synthase: A7J50_5347.

Reaction sequence 2 (genes listed for only part of it):
(1) Malonyl-[acyl-carrier protein] => Malonyl-[acp] methyl ester. S-Adenosyl-L-methionine + Malonyl-[acyl-carrier protein] <=> S-Adenosyl-L-homocysteine + Malonyl-[acp] methyl ester (R09543, EC 2.1.1.197). Catalysed by malonyl-CoA O-methyltransferase: A7J50_5344.
(2) Malonyl-[acp] methyl ester => 3-Ketoglutaryl-[acp] methyl ester. Malonyl-[acp] methyl ester + Malonyl-[acyl-carrier protein] <=> 3-Ketoglutaryl-[acp] methyl ester + CO2 + Acyl-carrier protein (R10115, EC 2.3.1.179, 2.3.1.41). Catalysed by 3-oxoacyl-[acyl-carrier-protein] synthase I: A7J50_0412, A7J50_1970; 3-oxoacyl-[acyl-carrier-protein] synthase II: A7J50_0409, A7J50_4468.
(3) 3-Ketoglutaryl-[acp] methyl ester => 3-Hydroxyglutaryl-[acp] methyl ester. 3-Ketoglutaryl-[acp] methyl ester + NADPH + H+ <=> 3-Hydroxyglutaryl-[acp] methyl ester + NADP+ (R10116, EC 1.1.1.100). Catalysed by 3-oxoacyl-[acyl-carrier protein] reductase: A7J50_0410, A7J50_0636, A7J50_1082, A7J50_1083, A7J50_2579, A7J50_3691, A7J50_4345, A7J50_4470.
(4) 3-Hydroxyglutaryl-[acp] methyl ester => Enoylglutaryl-[acp] methyl ester. 3-Hydroxyglutaryl-[acp] methyl ester <=> Enoylglutaryl-[acp] methyl ester + H2O (R10117, EC 4.2.1.59). Catalysed by 3-hydroxyacyl-[acyl-carrier-protein] dehydratase: A7J50_1418.
(5) Enoylglutaryl-[acp] methyl ester => Glutaryl-[acp] methyl ester. Reaction R10118. No gene is listed for this step.
(6) Glutaryl-[acp] methyl ester => 3-Ketopimeloyl-[acp] methyl ester. Glutaryl-[acp] methyl ester + Malonyl-[acyl-carrier protein] <=> 3-Ketopimeloyl-[acp] methyl ester + CO2 + Acyl-carrier protein (R10119, EC 2.3.1.179, 2.3.1.41). Catalysed by 3-oxoacyl-[acyl-carrier-protein] synthase I: A7J50_0412, A7J50_1970; 3-oxoacyl-[acyl-carrier-protein] synthase II: A7J50_0409, A7J50_4468.
(7) 3-Ketopimeloyl-[acp] methyl ester => 3-Hydroxypimeloyl-[acp] methyl ester. 3-Ketopimeloyl-[acp] methyl ester + NADPH + H+ <=> 3-Hydroxypimeloyl-[acp] methyl ester + NADP+ (R10120, EC 1.1.1.100). Catalysed by 3-oxoacyl-[acyl-carrier protein] reductase: A7J50_0410, A7J50_0636, A7J50_1082, A7J50_1083, A7J50_2579, A7J50_3691, A7J50_4345, A7J50_4470.
(8) 3-Hydroxypimeloyl-[acp] methyl ester => Enoylpimeloyl-[acp] methyl ester. 3-Hydroxypimeloyl-[acp] methyl ester <=> Enoylpimeloyl-[acp] methyl ester + H2O (R10121, EC 4.2.1.59). Catalysed by 3-hydroxyacyl-[acyl-carrier-protein] dehydratase: A7J50_1418.
(9) Enoylpimeloyl-[acp] methyl ester => Pimeloyl-[acyl-carrier protein] methyl ester. Reaction R10122. No gene is listed for this step.
(10) Pimeloyl-[acyl-carrier protein] methyl ester => Pimeloyl-[acyl-carrier protein]. Pimeloyl-[acyl-carrier protein] methyl ester + H2O <=> Pimeloyl-[acyl-carrier protein] + Methanol (R09725, EC 3.1.1.85). Catalysed by pimeloyl-[acyl-carrier protein] methyl ester esterase: A7J50_5345.

Further reactions:
  8-Amino-7-(carboxyamino)nonanoate => Dethiobiotin. 8-Amino-7-(carboxyamino)nonanoate + ATP <=> Dethiobiotin + ADP + Orthophosphate (R12934, EC 6.3.3.3). Catalysed by dethiobiotin synthetase: A7J50_5343.
  Biotin => Biotinyl-5'-AMP. ATP + Biotin <=> Diphosphate + Biotinyl-5'-AMP (R01074, EC 6.3.4.15). Catalysed by BirA family transcriptional regulator, biotin operon repressor / biotin---[acetyl-CoA-carboxylase] ligase: A7J50_5266.
  Biotinyl-5'-AMP => Holo-[carboxylase]. Biotinyl-5'-AMP + Apo-[carboxylase] <=> AMP + Holo-[carboxylase] (R05145, EC 6.3.4.15). Catalysed by BirA family transcriptional regulator, biotin operon repressor / biotin---[acetyl-CoA-carboxylase] ligase: A7J50_5266.

This pathway is Biotin metabolism - Pseudomonas antarctica.
KEGG pathway panr00780
Class: Metabolism > Metabolism of cofactors and vitamins

Modules complete in this genome:
  Biotin biosynthesis, pimeloyl-ACP/CoA => biotin (M00123)
